Coenzyme metabolism > molybdenum cofactor biosynthesis > precursor Z biosynthesis > accessory protein (CNX3)
Brachypodium distachyon, MapMan bin assignment (PLAZA 5.0)

Identifier: 7.1.1.2
Parent bin: Coenzyme metabolism > molybdenum cofactor biosynthesis > precursor Z biosynthesis

Genes assigned to this bin (1):
- LOC100821985 (cyclic pyranopterin monophosphate synthase, mitochondrial)
